# Aminoacyl-tRNA biosynthesis - Furfurilactobacillus cerevisiae
KEGG pathway fcq00970
Organism: Furfurilactobacillus cerevisiae (Prokaryotes > Bacteria > Bacilli > Furfurilactobacillus)
Derived from the reference map by orthology, which does not show that the pathway is active here.
Only part of this genome's gene assignments is listed here.
Class: Genetic Information Processing > Translation

Reactions
- L-Asparagine => L-Asparaginyl-tRNA(Asn). ATP + L-Asparagine + tRNA(Asn) <=> AMP + Diphosphate + L-Asparaginyl-tRNA(Asn) (R03648, EC 6.1.1.22). Catalysed by asparaginyl-tRNA synthetase: asnS (ABUE36_07890).
- L-Asparaginyl-tRNA(Asn) => L-Aspartyl-tRNA(Asn). L-Asparaginyl-tRNA(Asn) + L-Glutamate + Orthophosphate + ADP <=> L-Aspartyl-tRNA(Asn) + L-Glutamine + ATP + H2O (R04212, EC 6.3.5.6). Catalysed by aspartyl-tRNA(Asn)/glutamyl-tRNA(Gln) amidotransferase subunit B: gatB (ABUE36_05250).
- L-Glutamate => L-Glutamyl-tRNA(Gln). ATP + L-Glutamate + tRNA(Gln) <=> AMP + Diphosphate + L-Glutamyl-tRNA(Gln) (R03651, EC 6.1.1.24). Catalysed by nondiscriminating glutamyl-tRNA synthetase: gltX (ABUE36_11510).
- Glutaminyl-tRNA => L-Glutamyl-tRNA(Gln). Glutaminyl-tRNA + L-Glutamate + Orthophosphate + ADP <=> L-Glutamyl-tRNA(Gln) + L-Glutamine + ATP + H2O (R03905, EC 6.3.5.7). Catalysed by aspartyl-tRNA(Asn)/glutamyl-tRNA(Gln) amidotransferase subunit B: gatB.
- L-Glutamate => L-Glutamyl-tRNA(Glu). tRNA(Glu) + L-Glutamate + ATP <=> L-Glutamyl-tRNA(Glu) + Diphosphate + AMP (R05578, EC 6.1.1.24). Catalysed by nondiscriminating glutamyl-tRNA synthetase: gltX.
